Gluconeogenesis in Streptomyces calidiresistens

Class: Carbohydrate biosynthesis. Proteins placed by automatic annotation (unreviewed entries).

Member: phosphoenolpyruvate carboxykinase (GTP) (EC 4.1.1.32). Genes: pckG (FOE67_15550, A0A7W3T4R4)
  oxaloacetate + GTP = phosphoenolpyruvate + GDP + CO2 [RHEA:10388]
Member: fructose-bisphosphatase (EC 3.1.3.11). Genes: glpX (FOE67_20535, A0A7W3XYG0)
  beta-D-fructose 1,6-bisphosphate + H2O = beta-D-fructose 6-phosphate + phosphate [RHEA:11064]
Member: glucose-6-phosphate isomerase (EC 5.3.1.9). Genes: pgi (FOE67_02165, A0A7W3XUW3)
  alpha-D-glucose 6-phosphate = beta-D-fructose 6-phosphate [RHEA:11816]
Member: triose-phosphate isomerase (EC 5.3.1.1). Genes: tpiA (FOE67_02145, A0A7W3SZY3)
  D-glyceraldehyde 3-phosphate = dihydroxyacetone phosphate [RHEA:18585]
